CTP biosynthesis via de novo pathway in Leptolyngbya boryana NIES-2135

Class: Pyrimidine metabolism. Proteins placed by automatic annotation (unreviewed entries).

Sub-pathway: UDP from UMP (UMPK route)
Step 1 of 1: UMP kinase (EC 2.7.4.22). Genes: pyrH (NIES2135_47550, A0A1Z4JM96)
  UMP + ATP = UDP + ADP [RHEA:24400]

Sub-pathway: CTP from UDP
Step 2 of 2: CTP synthase (glutamine hydrolyzing) (EC 6.3.4.2). Genes: pyrG (NIES2135_16200, A0A1Z4JDF8)
  UTP + L-glutamine + ATP + H2O = CTP + L-glutamate + ADP + phosphate + 2 H(+) [RHEA:26426]
  L-glutamine + H2O = L-glutamate + NH4(+) [RHEA:15889]
  UTP + NH4(+) + ATP = CTP + ADP + phosphate + 2 H(+) [RHEA:16597]
